DNA replication in Winogradskyella arenosi

Class: Genetic information processing. Proteins placed by automatic annotation (unreviewed entries).

Other members. Genes: DFQ08_101114 (A0A368ZHS4)
